CDP-diacylglycerol biosynthesis in Colletotrichum orchidophilum

Class: Phospholipid metabolism. Proteins placed by automatic annotation (unreviewed entries).

Sub-pathway: CDP-diacylglycerol from sn-glycerol 3-phosphate
Step 3 of 3: phosphatidate cytidylyltransferase (EC 2.7.7.41). Genes: CORC01_12018 (A0A1G4AU56)
  a 1,2-diacyl-sn-glycero-3-phosphate + CTP + H(+) = a CDP-1,2-diacyl-sn-glycerol + diphosphate [RHEA:16229]

Not placed at a step:
Other members. Genes: CORC01_07340 (A0A1G4B7N7)
